Pathway: Bacterial chemotaxis - Salicibibacter cibarius
KEGG pathway scia02030
Organism: Salicibibacter cibarius (Prokaryotes > Bacteria > Bacilli > Salicibibacter)
The steps and any description are KEGG's general ones. This genome's genes are matched to them by orthology.
Class: Cellular Processes > Cell motility

Interactions and regulation (reference wiring, genes placed by orthology):
- Key: -> activation, -| inhibition, => induced expression, =| repressed expression, --- binding, -+- dissociation, ..> indirect effect, -/- lost interaction, ... state change.
- HUG15_16865 [cheA] -> HUG15_12905 [cheY]; HUG15_12020 [cheV] (phosphorylation)
- HUG15_12905 [cheY] ..> the complex of fliY + fliM + fliG
- HUG15_12905 [cheY] -+- HUG15_12870 [cheC]
- HUG15_12870 [cheC] --- HUG15_12865 [cheD]
- HUG15_12865 [cheD] -> HUG15_18685 [mcp]/HUG15_01315 [mcp]/HUG15_08720 [mcp]
- HUG15_18685 [mcp]/HUG15_01315 [mcp]/HUG15_08720 [mcp] -> the complex of HUG15_16860 [cheW] + HUG15_16865 [cheA]
- the complex of fliY + fliM + fliG ..> the complex of motP + motB
- HUG15_10915 [cheR] -> HUG15_18685 [mcp]/HUG15_01315 [mcp]/HUG15_08720 [mcp] (methylation, inhibition)
- fliY -| HUG15_12905 [cheY] (dephosphorylation)
- D-Ribose -> HUG15_18335 [rbsB]

Genes:
- HUG15_18685: hypothetical protein [K03406]
- HUG15_01315: methyl-accepting chemotaxis protein [K03406]
- HUG15_08720: HAMP domain-containing protein [K03406]
- HUG15_18335: substrate-binding domain-containing protein [K10439]
- HUG15_16865: chemotaxis protein CheA [K03407; EC 2.7.13.3]
- HUG15_16860: chemotaxis protein CheW [K03408]
- HUG15_12905: response regulator [K03413]
- HUG15_12870: chemotaxis protein CheC [K03410]
- HUG15_12020: purine-binding chemotaxis protein CheW [K03415]
- HUG15_12865: chemotaxis protein CheD [K03411; EC 3.5.1.44]
- HUG15_10915: protein-glutamate O-methyltransferase CheR [K00575; EC 2.1.1.80]
- fliG (HUG15_12965): flagellar motor switch protein FliG [K02410]
- fliM (HUG15_12915): flagellar motor switch protein FliM [K02416]
- fliY (HUG15_12910): flagellar motor switch phosphatase FliY [K02417]
- motP (HUG15_18380): flagellar motor protein MotP [K02556]
- motB (HUG15_18375): flagellar motor protein MotB [K02557]
